EMBL GEMs Brevibacillus laterosporus LMG 15441: Histidine metabolism
Organism: Brevibacillus laterosporus LMG 15441
11 reactions and 13 genes.
The model file names no subsystems; reactions are grouped by the subsystem or pathway that their identifiers have in BiGG, VMH, KEGG or MetaCyc, so a group may be only a fragment of its pathway.

- Allantoate + H2O <=> (-)-Ureidoglycolate + Urea in the cytosol. Allantoate amidinohydrolase  reversible (EC 3.5.3.4), encoded by WP_003337434.1.
- H2O + L-Histidinol phosphate => L-Histidinol + Phosphate in the cytosol. Histidinol-phosphatase (EC 3.1.3.15), encoded by WP_003334792.1.
- H2O + L-Histidinol + 2 NAD+ => 3 H+ + L-Histidine + 2 NADH in the cytosol. Histidinol dehydrogenase (EC 1.1.1.23), encoded by WP_003334363.1.
- L-Histidine => Ammonium + Urocanate in the cytosol. Histidase r (EC 4.3.1.3), encoded by WP_003337219.1 or WP_003338130.1.
- H2O + Urocanate => 4-Imidazolone-5-propanoate in the cytosol. Urocanase (EC 4.2.1.49), encoded by WP_003334690.1.
- H2O + 4-Imidazolone-5-propanoate => H+ + N-Formimidoyl-L-glutamate in the cytosol. Imidazolonepropionase (EC 3.5.2.7), encoded by WP_003334691.1 or WP_003336727.1.
- H+ + H2O + N-Formimidoyl-L-glutamate => L-Glutamate + Formamide in the cytosol. Formimidoylglutamase (EC 3.5.3.8), encoded by WP_041752099.1.
- 1-(5-Phosphoribosyl)-5-[(5-phosphoribosylamino)methylideneamino]imidazole-4-carboxamide <=> 5-[(5-phospho-1-deoxyribulos-1-ylamino)methylideneamino]-1-(5-phosphoribosyl)imidazole-4-carboxamide in the cytosol. 1-(5-phosphoribosyl)-5-[(5-phosphoribosylamino)methylideneamino)imidazole-4-carboxamide isomerase (EC 5.3.1.16), encoded by WP_003334366.1.
- ATP + Alpha-D-Ribose 5-phosphate <=> AMP + H+ + 5-Phospho-alpha-D-ribose 1-diphosphate in the cytosol. Phosphoribosylpyrophosphate synthetase (EC 2.7.6.1), encoded by WP_003333906.1.
- ATP + 5-Phospho-alpha-D-ribose 1-diphosphate => Diphosphate + 1-(5-Phosphoribosyl)-ATP in the cytosol. ATP phosphoribosyltransferase (EC 2.4.2.17), encoded by WP_003334362.1.
- H2O + 1-(5-Phosphoribosyl)-ATP => H+ + Diphosphate + 1-(5-Phosphoribosyl)-AMP in the cytosol. Phosphoribosyl-ATP pyrophosphatase (EC 3.6.1.31), encoded by WP_003334368.1.

Genes: WP_003337434.1, WP_003334362.1, WP_041752099.1, WP_003337219.1, WP_003338130.1, WP_003334363.1, WP_003334792.1, WP_003334691.1, WP_003336727.1, WP_003334368.1, WP_003334366.1, WP_003333906.1, WP_003334690.1